Type VII secretion system in Metabacillus sediminilitoris DSL-17

Genome GCF_009720625.1 (Bacilli); 2 of 11 orthologous groups present.

- EccE, Type VII secretion system protein EccE (COG6050): GMB29_RS02840 (WP_136356080.1, 118 aa)
- EssA, Type VII secretion system protein EssA/YueC (COG6051): GMB29_RS26185 (WP_136356118.1, 169 aa)
Not found in this genome: EccA (COG1223), EccB (COG6049), EccC (COG6062), EspE (COG6052), EspF (COG6053), EspG (COG6054), EspH (COG6055), EspJ (COG6056), EspK (COG6057)
